Carotenoid biosynthesis in Burkholderia phenoliruptrix BR3459a
Subsystem of Path2Models BMID000000142767, a genome-scale metabolic model of Burkholderia phenoliruptrix BR3459a. It holds 4 reactions and 3 genes.
The model assigns no subsystems; reactions are grouped by the KEGG pathway of their KEGG reaction, so a group may be only a fragment of its pathway. Arrows are two-way because the pipeline did not curate directions.

reaction | equation | compartment | EC | gene rule | PMID
Geranylgeranyl-diphosphate:geranylgeranyl-diphosphate geranylgeranyltransferase | 2 Geranylgeranyl diphosphate ⇌ diphosphate(3-) + (1R,2R,3R)-prephytoene diphosphate | intracellular | 2.5.1.32, 2.5.1.99 | BUPH_01326 or BUPH_02229 | -
prephytoene diphosphate:geranylgeranyl-diphosphate geranylgeranyltransferase | diphosphate(3-) + 15-cis-phytoene ⇌ (1R,2R,3R)-prephytoene diphosphate | intracellular | 2.5.1.32 | BUPH_01326 or BUPH_02229 | -
prephytoene diphosphate:geranylgeranyl-diphosphate geranylgeranyltransferase | diphosphate(3-) + all-trans-phytoene ⇌ (1R,2R,3R)-prephytoene diphosphate | intracellular | 2.5.1.32, 2.5.1.99 | BUPH_01326 or BUPH_02229 | -
farnesyl-diphosphate:farnesyl-diphosphate farnesyltransferase | 2 Farnesyl diphosphate ⇌ diphosphate(3-) + presqualene diphosphate | intracellular | 2.5.1.-, 2.5.1.103, 2.5.1.21, 2.5.1.96 | BUPH_01141 | -

Genes: BUPH_01326, BUPH_02229, BUPH_01141